7,8-dihydroneopterin triphosphate biosynthesis in Theobroma cacao

Class: Cofactor biosynthesis. Proteins placed by automatic annotation (unreviewed entries).

Sub-pathway: 7,8-dihydroneopterin triphosphate from GTP
Step 1 of 1: GTP cyclohydrolase I (EC 3.5.4.16). Genes: TCM_002762 (A0A061DP08)
  GTP + H2O = 7,8-dihydroneopterin 3'-triphosphate + formate + H(+) [RHEA:17473]
